# Protein biosynthesis > organelle machinery > mitochondrial ribosome > large ribosomal subunit proteome > component mtRPL30

Organism: Zoysia japonica ssp. nagirizaki
Source: MapMan bin assignment (PLAZA 5.0)

Genes assigned to this bin (2):
- Zjn_sc00001.1.g11110.1.am.mk
- Zjn_sc00220.1.g00060.1.am.mk

Identifier: 17.7.1.1.27
Parent bin: Protein biosynthesis > organelle machinery > mitochondrial ribosome > large ribosomal subunit proteome
